Organism: Desulfomonile tiedjei DSM 6799, genome GCF_000266945.1 (Thermodesulfobacteriota); 15 of 20 orthologous groups of one pathway present.

- PurF, Glutamine phosphoribosylpyrophosphate amidotransferase (COG0034; EC 2.4.2.14): DESTI_RS15570 (WP_014810926.1, 474 aa)
- PurD, Phosphoribosylamine-glycine ligase (COG0151; EC 6.3.4.13): DESTI_RS23180 (WP_014812408.1, 425 aa)
- PurN, Folate-dependent phosphoribosylglycinamide formyltransferase (COG0299; EC 2.1.2.2): DESTI_RS27405 (WP_014813198.1, 288 aa)
- PurL1, Phosphoribosylformylglycinamidine (FGAM) synthase, synthetase domain (COG0046; EC 6.3.5.3): DESTI_RS07100 (WP_014809284.1, 988 aa)
- PurL2, Phosphoribosylformylglycinamidine (FGAM) synthase, glutamine amidotransferase domain (COG0047; EC 6.3.5.3): DESTI_RS13735 (WP_014810577.1, 269 aa)
- PurS, Phosphoribosylformylglycinamidine (FGAM) synthase, PurS subunit (COG1828; EC 6.3.5.3): DESTI_RS07100 (WP_014809284.1, 988 aa)
- PurM, Phosphoribosylaminoimidazole (AIR) synthetase (COG0150; EC 6.3.3.1): DESTI_RS16000 (WP_157212178.1, 346 aa)
- PurE, Phosphoribosylcarboxyaminoimidazole (NCAIR) mutase (COG0041; EC 5.4.99.18): DESTI_RS05640 (WP_014808997.1, 165 aa)
- PurC, Phosphoribosylaminoimidazole-succinocarboxamide (SAICAR) synthase (COG0152; EC 6.3.2.6): DESTI_RS27460 (WP_014813207.1, 300 aa)
- PurB, Adenylosuccinate lyase (COG0015; EC 4.3.2.2): DESTI_RS07240 (WP_014809309.1, 431 aa)
- PurH, Phosphoribosylaminoimidazolecarboxamide formyltransferase (AICAR transformylase) (COG0138; EC 2.1.2.3): DESTI_RS05635 (WP_014808996.1, 199 aa), DESTI_RS24900 (WP_014812736.1, 421 aa)
- PurA, Adenylosuccinate synthase (COG0104; EC 6.3.4.4): DESTI_RS16650 (WP_014811136.1, 429 aa)
- GuaB, IMP dehydrogenase/GMP reductase (COG0516; EC 1.1.1.205): DESTI_RS22875 (WP_014812354.1, 486 aa)
- GuaA1, GMP synthase, glutamine amidotransferase domain (COG0518; EC 6.3.5.2): DESTI_RS02725 (WP_014808440.1, 514 aa), DESTI_RS17960 (WP_014811385.1, 223 aa), DESTI_RS22725 (WP_014812324.1, 285 aa), DESTI_RS28900 (WP_014810583.1, 291 aa), DESTI_RS28920 (WP_014810663.1, 279 aa)
- GuaA2, GMP synthase, PP-ATPase domain/subunit (COG0519; EC 6.3.5.2): DESTI_RS02725 (WP_014808440.1, 514 aa)
Not found in this genome: PurT (COG0027), PurU (COG0788), PurK (COG0026), PurP (COG1759), PurO (COG3363)

Pathway or system: Purine biosynthesis.
